TCN2
Organism: Canis lupus familiaris

Receptors in cell-cell communication lists:
- CD320: listed by ConnectomeDB2025; inferred from the human pair; PMID 27411955
- LRP2: listed by ConnectomeDB2025; inferred from the human pair; PMID 8710919